Lipoprotein biosynthesis (N-acyl transfer) in Photorhabdus cinerea

Class: Protein modification. Proteins placed by automatic annotation (unreviewed entries).

Member: apolipoprotein N-acyltransferase (EC 2.3.1.269). Genes: lnt (C5469_19395, A0A7X5QGY4)
  N-terminal S-1,2-diacyl-sn-glyceryl-L-cysteinyl-[lipoprotein] + a glycerophospholipid = N-acyl-S-1,2-diacyl-sn-glyceryl-L-cysteinyl-[lipoprotein] + a 2-acyl-sn-glycero-3-phospholipid + H(+) [RHEA:48228]
